Organism: Microthlaspi erraticum. Proteins placed by automatic annotation (unreviewed entries).

Sub-pathway: protein N(6)-(lipoyl)lysine from octanoyl-[acyl-carrier-protein]
Step 1 of 2: lipoyl(octanoyl) transferase (EC 2.3.1.181). Genes: MERR_LOCUS2436 (A0A6D2HQ64)
  octanoyl-[ACP] + L-lysyl-[protein] = N(6)-octanoyl-L-lysyl-[protein] + holo-[ACP] + H(+) [RHEA:17665]
Step 2 of 2: lipoyl synthase (EC 2.8.1.8). Genes: LIP1 (MERR_LOCUS1259, A0A6D2HL56), LIP1P (MERR_LOCUS14256, A0A6D2IK84)
  [[Fe-S] cluster scaffold protein carrying a second [4Fe-4S](2+) cluster] + N(6)-octanoyl-L-lysyl-[protein] + 2 oxidized [2Fe-2S]-[ferredoxin] + 2 S-adenosyl-L-methionine + 4 H(+) = [[Fe-S] cluster scaffold protein] + N(6)-[(R)-dihydrolipoyl]-L-lysyl-[protein] + 4 Fe(3+) + 2 hydrogen sulfide + 2 5'-deoxyadenosine + 2 L-methionine + 2 reduced [2Fe-2S]-[ferredoxin] [RHEA:16585]

Not placed at a step:
Other members. Genes: MERR_LOCUS35280 (A0A6D2KII6), MERR_LOCUS41286 (A0A6D2KQ20)

Pathway: protein lipoylation via endogenous pathway (protein modification) in Microthlaspi erraticum.
